Pathway: Folate biosynthesis - Sphaerospermopsis kisseleviana
KEGG pathway skv00790
Organism: Sphaerospermopsis kisseleviana (Prokaryotes > Bacteria > Cyanobacteriota > Sphaerospermopsis)
Derived from the reference map by orthology, which does not show that the pathway is active here.
Only part of this genome's gene assignments is listed here.
Class: Metabolism > Metabolism of cofactors and vitamins

Tetrahydrofolate biosynthesis, GTP => THF (module M00126, complete in this genome):
(1) GTP => Formamidopyrimidine nucleoside triphosphate. GTP + H2O <=> Formamidopyrimidine nucleoside triphosphate (R00428, EC 3.5.4.16). Catalysed by GTP cyclohydrolase IA: NIES73_14770, NIES73_20360.
(2) Formamidopyrimidine nucleoside triphosphate => 2,5-Diaminopyrimidine nucleoside triphosphate. Formamidopyrimidine nucleoside triphosphate + H2O <=> 2,5-Diaminopyrimidine nucleoside triphosphate + Formate (R05046, EC 3.5.4.16). Catalysed by GTP cyclohydrolase IA: NIES73_14770, NIES73_20360.
(3) 2,5-Diaminopyrimidine nucleoside triphosphate <=> 2,5-Diamino-6-(5'-triphosphoryl-3',4'-trihydroxy-2'-oxopentyl)-amino-4-oxopyrimidine (R05048, EC 3.5.4.16). Catalysed by GTP cyclohydrolase IA: NIES73_14770, NIES73_20360.
(4) 2,5-Diamino-6-(5'-triphosphoryl-3',4'-trihydroxy-2'-oxopentyl)-amino-4-oxopyrimidine => 7,8-Dihydroneopterin 3'-triphosphate. 7,8-Dihydroneopterin 3'-triphosphate + H2O <=> 2,5-Diamino-6-(5'-triphosphoryl-3',4'-trihydroxy-2'-oxopentyl)-amino-4-oxopyrimidine (R04639, EC 3.5.4.16). Catalysed by GTP cyclohydrolase IA: NIES73_14770, NIES73_20360.
(5) 7,8-Dihydroneopterin 3'-triphosphate => Dihydroneopterin phosphate. Reaction R04638.
(6) Dihydroneopterin phosphate => 7,8-Dihydroneopterin. Reaction R04621.
Alternative to steps 5-6: 7,8-Dihydroneopterin 3'-triphosphate => 7,8-Dihydroneopterin. 7,8-Dihydroneopterin 3'-triphosphate + 3 H2O <=> 7,8-Dihydroneopterin + 3 Orthophosphate (R04620, EC 3.1.3.1). Catalysed by alkaline phosphatase: NIES73_40480.
(7) 7,8-Dihydroneopterin => 6-(Hydroxymethyl)-7,8-dihydropterin. 7,8-Dihydroneopterin <=> Glycolaldehyde + 6-(Hydroxymethyl)-7,8-dihydropterin (R03504, EC 4.1.2.25). Catalysed by 7,8-dihydroneopterin aldolase/epimerase/oxygenase: NIES73_17290.
(8) 6-(Hydroxymethyl)-7,8-dihydropterin => 6-Hydroxymethyl-7,8-dihydropterin diphosphate. ATP + 6-(Hydroxymethyl)-7,8-dihydropterin <=> AMP + 6-Hydroxymethyl-7,8-dihydropterin diphosphate (R03503, EC 2.7.6.3). Catalysed by 2-amino-4-hydroxy-6-hydroxymethyldihydropteridine diphosphokinase: NIES73_05320.
(9) From the product of step 7: 6-(Hydroxymethyl)-7,8-dihydropterin => Dihydropteroate. 6-(Hydroxymethyl)-7,8-dihydropterin + 4-Aminobenzoate <=> Dihydropteroate + H2O (R03066, EC 2.5.1.15). Catalysed by dihydropteroate synthase: NIES73_12370.
(10) From the product of step 8: 6-Hydroxymethyl-7,8-dihydropterin diphosphate => Dihydropteroate. 6-Hydroxymethyl-7,8-dihydropterin diphosphate + 4-Aminobenzoate <=> Diphosphate + Dihydropteroate (R03067, EC 2.5.1.15). Catalysed by dihydropteroate synthase: NIES73_12370.
(11) Dihydropteroate => Dihydrofolate. ATP + Dihydropteroate + L-Glutamate <=> ADP + Orthophosphate + Dihydrofolate (R02237, EC 6.3.2.12, 6.3.2.17). Catalysed by dihydrofolate synthase / folylpolyglutamate synthase: NIES73_45880.
(12) Dihydrofolate <=> Tetrahydrofolate. Tetrahydrofolate + NAD+ <=> Dihydrofolate + NADH + H+ (R00936, EC 1.5.1.3). Catalysed by dihydrofolate reductase: NIES73_17820. Alternatively: Tetrahydrofolate + NADP+ <=> Dihydrofolate + NADPH + H+ (R00939, EC 1.5.1.3). Catalysed by dihydrofolate reductase: NIES73_17820.

PreQ1 biosynthesis, GTP => 7-Aminomethyl-7-deazaguanine (module M00988, complete in this genome):
(1) GTP => Formamidopyrimidine nucleoside triphosphate. Reaction R00428 (NIES73_14770, NIES73_20360), as in step 1 of module M00126.
(2) Formamidopyrimidine nucleoside triphosphate => 2,5-Diaminopyrimidine nucleoside triphosphate. Reaction R05046 (NIES73_14770, NIES73_20360), as in step 2 of module M00126.
(3) 2,5-Diaminopyrimidine nucleoside triphosphate => 2,5-Diamino-6-(5'-triphosphoryl-3',4'-trihydroxy-2'-oxopentyl)-amino-4-oxopyrimidine. Reaction R05048 (NIES73_14770, NIES73_20360), as in step 3 of module M00126.
(4) 2,5-Diamino-6-(5'-triphosphoryl-3',4'-trihydroxy-2'-oxopentyl)-amino-4-oxopyrimidine => 7,8-Dihydroneopterin 3'-triphosphate. Reaction R04639 (NIES73_14770, NIES73_20360), as in step 4 of module M00126.
(5) 7,8-Dihydroneopterin 3'-triphosphate => 6-Carboxy-5,6,7,8-tetrahydropterin. 7,8-Dihydroneopterin 3'-triphosphate + H2O <=> 6-Carboxy-5,6,7,8-tetrahydropterin + Acetaldehyde + Triphosphate (R09959, EC 4.1.2.50). Catalysed by 6-pyruvoyltetrahydropterin/6-carboxytetrahydropterin synthase: NIES73_17420, NIES73_20900.
(6) 6-Carboxy-5,6,7,8-tetrahydropterin => 7-Carboxy-7-carbaguanine. 6-Carboxy-5,6,7,8-tetrahydropterin <=> 7-Carboxy-7-carbaguanine + Ammonia (R10002, EC 4.3.99.3). Catalysed by 7-carboxy-7-deazaguanine synthase: NIES73_25620.
(7) 7-Carboxy-7-carbaguanine => 7-Cyano-7-carbaguanine. 2 ATP + Ammonia + 7-Carboxy-7-carbaguanine <=> 2 AMP + 2 Diphosphate + 7-Cyano-7-carbaguanine (R09978, EC 6.3.4.20). Catalysed by 7-cyano-7-deazaguanine synthase: NIES73_45020.
(8) 7-Cyano-7-carbaguanine => 7-Aminomethyl-7-carbaguanine. 7-Aminomethyl-7-carbaguanine + 2 NADP+ <=> 7-Cyano-7-carbaguanine + 2 NADPH + 2 H+ (R07605, EC 1.7.1.13). Catalysed by 7-cyano-7-deazaguanine reductase: NIES73_27110.

Molybdenum cofactor biosynthesis, GTP => molybdenum cofactor (module M00880, complete in this genome):
(1) GTP => (8S)-3',8-Cyclo-7,8-dihydroguanosine 5'-triphosphate. GTP + S-Adenosyl-L-methionine + Reduced acceptor <=> (8S)-3',8-Cyclo-7,8-dihydroguanosine 5'-triphosphate + 5'-Deoxyadenosine + L-Methionine + Acceptor (R09394, EC 4.1.99.22). Catalysed by GTP 3',8-cyclase: NIES73_14660.
(2) (8S)-3',8-Cyclo-7,8-dihydroguanosine 5'-triphosphate => Precursor Z. (8S)-3',8-Cyclo-7,8-dihydroguanosine 5'-triphosphate + H2O <=> Precursor Z + Diphosphate (R11372, EC 4.6.1.17). Catalysed by cyclic pyranopterin monophosphate synthase: moaC (NIES73_32120).
(3) Precursor Z => Molybdopterin. Precursor Z + 2 Thiocarboxy-[sulfur-carrier protein] <=> Molybdopterin + 2 Sulfur-carrier protein (R09395, EC 2.8.1.12). Catalysed by molybdopterin synthase catalytic subunit: moaE (NIES73_37300).
(4) Molybdopterin => Adenylated molybdopterin. ATP + Molybdopterin <=> Diphosphate + Adenylated molybdopterin (R09726, EC 2.7.7.75). Catalysed by molybdopterin adenylyltransferase: NIES73_30120.
(5) Adenylated molybdopterin => Molybdoenzyme molybdenum cofactor. Adenylated molybdopterin + Molybdate <=> Molybdoenzyme molybdenum cofactor + AMP + H2O (R09735, EC 2.10.1.1). Catalysed by molybdopterin molybdotransferase: NIES73_47440.

Further reactions:
GTP => 2,5-Diamino-6-(5-phospho-D-ribosylamino)pyrimidin-4(3H)-one. GTP + 4 H2O <=> Formate + 2,5-Diamino-6-(5-phospho-D-ribosylamino)pyrimidin-4(3H)-one + 2 Orthophosphate (R00425, EC 3.5.4.25). Catalysed by 3,4-dihydroxy 2-butanone 4-phosphate synthase / GTP cyclohydrolase II: NIES73_09120.
7,8-Dihydroneopterin 3'-triphosphate => 6-Pyruvoyltetrahydropterin. 7,8-Dihydroneopterin 3'-triphosphate <=> 6-Pyruvoyltetrahydropterin + Triphosphate (R04286, EC 4.2.3.12). Catalysed by 6-pyruvoyltetrahydropterin/6-carboxytetrahydropterin synthase: NIES73_17420, NIES73_20900.
7,8-Dihydroneopterin => 7,8-Dihydroxanthopterin. 7,8-Dihydroneopterin + Oxygen <=> 7,8-Dihydroxanthopterin + Formate + Glycolaldehyde (R11037, EC 1.13.11.81). Catalysed by 7,8-dihydroneopterin aldolase/epimerase/oxygenase: NIES73_17290.
7,8-Dihydroneopterin <=> 7,8-Dihydromonapterin (R11073, EC 5.1.99.8). Catalysed by 7,8-dihydroneopterin aldolase/epimerase/oxygenase: NIES73_17290.
Dihydrofolate <=> Folate. Dihydrofolate + NAD+ <=> Folate + NADH + H+ (R02235, EC 1.5.1.3). Catalysed by dihydrofolate reductase: NIES73_17820.
Folate => Tetrahydrofolate. Tetrahydrofolate + 2 NAD+ <=> Folate + 2 NADH + 2 H+ (R00937, EC 1.5.1.3). Catalysed by dihydrofolate reductase: NIES73_17820.
Tetrahydrofolate <=> THF-L-glutamate. ATP + Tetrahydrofolate + L-Glutamate <=> ADP + Orthophosphate + THF-L-glutamate (R00942, EC 6.3.2.17). Catalysed by dihydrofolate synthase / folylpolyglutamate synthase: NIES73_45880.
Folate => Tetrahydrofolate. Tetrahydrofolate + 2 NADP+ <=> Folate + 2 NADPH + 2 H+ (R00940, EC 1.5.1.3). Catalysed by dihydrofolate reductase: NIES73_17820.
Dihydrofolate <=> Folate. Dihydrofolate + NADP+ <=> Folate + NADPH + H+ (R02236, EC 1.5.1.3). Catalysed by dihydrofolate reductase: NIES73_17820.
4a-Hydroxytetrahydrobiopterin => Dihydrobiopterin. 4a-Hydroxytetrahydrobiopterin <=> Dihydrobiopterin + H2O (R04734, EC 4.2.1.96). Catalysed by 4a-hydroxytetrahydrobiopterin dehydratase: NIES73_14700.
7,8-Dihydrobiopterin => Tetrahydrobiopterin. Tetrahydrobiopterin + NADP+ <=> 7,8-Dihydrobiopterin + NADPH + H+ (R11765, EC 1.5.1.3). Catalysed by dihydrofolate reductase: NIES73_17820.
Molybdoenzyme molybdenum cofactor => Guanylyl molybdenum cofactor. Molybdoenzyme molybdenum cofactor + GTP <=> Guanylyl molybdenum cofactor + Diphosphate (R11581, EC 2.7.7.77). Catalysed by molybdenum cofactor guanylyltransferase: NIES73_03140.
Molybdoenzyme molybdenum cofactor => Cytidylyl molybdenum cofactor. Molybdoenzyme molybdenum cofactor + CTP <=> Cytidylyl molybdenum cofactor + Diphosphate (R11582, EC 2.7.7.76). Catalysed by molybdenum cofactor cytidylyltransferase: NIES73_27540.
Chorismate => 4-Amino-4-deoxychorismate. Chorismate + L-Glutamine <=> 4-Amino-4-deoxychorismate + L-Glutamate (R01716, EC 2.6.1.85). Catalysed by para-aminobenzoate synthetase: NIES73_26130.
4-Amino-4-deoxychorismate => 4-Aminobenzoate. 4-Amino-4-deoxychorismate <=> 4-Aminobenzoate + Pyruvate (R05553, EC 4.1.3.38). Catalysed by 4-amino-4-deoxychorismate lyase: NIES73_03830.
THF-polyglutamate <=> THF-polyglutamate. ATP + THF-polyglutamate(n) + L-Glutamate <=> ADP + Orthophosphate + THF-polyglutamate(n+1) (R04241, EC 6.3.2.17). Catalysed by dihydrofolate synthase / folylpolyglutamate synthase: NIES73_45880.

Modules complete in this genome:
Tetrahydrofolate biosynthesis, GTP => THF (M00126)
Molybdenum cofactor biosynthesis, GTP => molybdenum cofactor (M00880)
PreQ1 biosynthesis, GTP => 7-Aminomethyl-7-deazaguanine (M00988)
